Tetrahydrofolate biosynthesis in Rathayibacter oskolensis

Class: Cofactor biosynthesis. Proteins placed by automatic annotation (unreviewed entries).

Sub-pathway: 2-amino-4-hydroxy-6-hydroxymethyl-7,8-dihydropteridine diphosphate from 7,8-dihydroneopterin triphosphate
Step 3 of 4: dihydroneopterin aldolase (EC 4.1.2.25). Genes: SAMN06295885_2231 (A0A1X7P0S8)
  7,8-dihydroneopterin = 6-hydroxymethyl-7,8-dihydropterin + glycolaldehyde [RHEA:10540]
Step 4 of 4: 2-amino-4-hydroxy-6-hydroxymethyldihydropteridine diphosphokinase (EC 2.7.6.3). Genes: SAMN06295885_2232 (A0A1X7P1I7)
  6-hydroxymethyl-7,8-dihydropterin + ATP = (7,8-dihydropterin-6-yl)methyl diphosphate + AMP + H(+) [RHEA:11412]

Sub-pathway: 7,8-dihydrofolate from 2-amino-4-hydroxy-6-hydroxymethyl-7,8-dihydropteridine diphosphate and 4-aminobenzoate
Step 1 of 2: dihydropteroate synthase (EC 2.5.1.15). Genes: SAMN06295885_2230 (A0A1X7P0G0)
  (7,8-dihydropterin-6-yl)methyl diphosphate + 4-aminobenzoate = 7,8-dihydropteroate + diphosphate [RHEA:19949]

Not placed at a step:
Other members. Genes: SAMN06295885_1683 (A0A1X7NR82)
